L-methionine biosynthesis via de novo pathway in Nocardioides lianchengensis

Class: Amino-acid biosynthesis. Proteins placed by automatic annotation (unreviewed entries).

Sub-pathway: L-homoserine from L-aspartate
Step 1 of 3: aspartate kinase (EC 2.7.2.4). Genes: SAMN05421872_104235 (A0A1G6Q1T0)
  L-aspartate + ATP = 4-phospho-L-aspartate + ADP [RHEA:23776]
Step 2 of 3: aspartate-semialdehyde dehydrogenase (EC 1.2.1.11). Genes: asd (SAMN05421872_104234, A0A1G6Q1R2)
  L-aspartate 4-semialdehyde + phosphate + NADP(+) = 4-phospho-L-aspartate + NADPH + H(+) [RHEA:24284]
Step 3 of 3: homoserine dehydrogenase (EC 1.1.1.3). Genes: SAMN05421872_110203 (A0A1G6XB03)
  L-homoserine + NAD(+) = L-aspartate 4-semialdehyde + NADH + H(+) [RHEA:15757]
  L-homoserine + NADP(+) = L-aspartate 4-semialdehyde + NADPH + H(+) [RHEA:15761]

Sub-pathway: L-methionine from L-homocysteine (MetH route)
Step 1 of 1: methionine synthase (EC 2.1.1.13). Genes: SAMN05421872_106284 (A0A1G6SUG3)
  (6S)-5-methyl-5,6,7,8-tetrahydrofolate + L-homocysteine = (6S)-5,6,7,8-tetrahydrofolate + L-methionine [RHEA:11172]

Sub-pathway: O-succinyl-L-homoserine from L-homoserine
Step 1 of 1: homoserine O-succinyltransferase (EC 2.3.1.46). Genes: metXS (SAMN05421872_104314, A0A1G6Q8Z8)
  L-homoserine + succinyl-CoA = O-succinyl-L-homoserine + CoA [RHEA:22008]
